L-phenylalanine degradation in Promerops cafer

Class: Amino-acid degradation. Proteins placed by automatic annotation (unreviewed entries).

Sub-pathway: acetoacetate and fumarate from L-phenylalanine
Step 1 of 6: phenylalanine 4-monooxygenase (EC 1.14.16.1). Genes: Pah (PROCAF_R01903, A0A7K6XDF8)
  (6R)-L-erythro-5,6,7,8-tetrahydrobiopterin + L-phenylalanine + O2 = (4aS,6R)-4a-hydroxy-L-erythro-5,6,7,8-tetrahydrobiopterin + L-tyrosine [RHEA:20273]
Step 2 of 6: tyrosine transaminase (EC 2.6.1.5); aromatic-amino-acid transaminase (EC 2.6.1.57). Genes: Tat (PROCAF_R00863, A0A7K6XTC7)
  L-tyrosine + 2-oxoglutarate = 3-(4-hydroxyphenyl)pyruvate + L-glutamate [RHEA:15093]
Step 4 of 6: homogentisate 1,2-dioxygenase (EC 1.13.11.5). Genes: Hgd (PROCAF_R01817, A0A7K6X7W3)
  homogentisate + O2 = 4-maleylacetoacetate + H(+) [RHEA:15449]
Step 5 of 6: maleylacetoacetate isomerase (EC 5.2.1.2); glutathione transferase (EC 2.5.1.18). Genes: Gstz1 (PROCAF_R06517, A0A7K6Y0Q7)
  4-maleylacetoacetate = 4-fumarylacetoacetate [RHEA:14817]
  RX + glutathione = an S-substituted glutathione + a halide anion + H(+) [RHEA:16437]
Step 6 of 6: fumarylacetoacetase (EC 3.7.1.2). Genes: Fah (PROCAF_R00659, A0A7K6XZY3)
  4-fumarylacetoacetate + H2O = acetoacetate + fumarate + H(+) [RHEA:10244]
